# Protein translocation > peroxisome > importomer translocation system > receptor polyubiquitination system > component Pex2

Organism: Selaginella moellendorffii
Source: MapMan bin assignment (PLAZA 5.0)

Genes assigned to this bin (1):
- SMO146G0339

Identifier: 23.4.1.4.1
Parent bin: Protein translocation > peroxisome > importomer translocation system > receptor polyubiquitination system
